Lipoprotein biosynthesis (signal peptide cleavage) in Massiliimicrobium timonense

Class: Protein modification. Proteins placed by automatic annotation (unreviewed entries).

Other members. Genes: lspA (B5E75_13215, A0A1Y4SNP4)
